A KEGG organism pathway
Organism: Buchnera aphidicola F009 (Myzus persicae) (Prokaryotes > Bacteria > Enterobacteria > Buchnera)
Derived from the reference map by orthology, which does not show that the pathway is active here.

Reaction sequence 1 (genes listed for only part of it)
(1) D-Glyceraldehyde 3-phosphate + Pyruvate <=> 1-Deoxy-D-xylulose 5-phosphate. Pyruvate + D-Glyceraldehyde 3-phosphate <=> 1-Deoxy-D-xylulose 5-phosphate + CO2 (R05636, EC 2.2.1.7). Catalysed by 1-deoxy-D-xylulose-5-phosphate synthase: dxs (BUMPF009_CDS00136).
(2) 1-Deoxy-D-xylulose 5-phosphate => 2-C-Methyl-D-erythritol 4-phosphate. 2-C-Methyl-D-erythritol 4-phosphate + NADP+ <=> 1-Deoxy-D-xylulose 5-phosphate + NADPH + H+ (R05688, EC 1.1.1.267). Catalysed by 1-deoxy-D-xylulose-5-phosphate reductoisomerase: dxr (BUMPF009_CDS00359).
(3) 2-C-Methyl-D-erythritol 4-phosphate => 4-(Cytidine 5'-diphospho)-2-C-methyl-D-erythritol. 2-C-Methyl-D-erythritol 4-phosphate + CTP <=> 4-(Cytidine 5'-diphospho)-2-C-methyl-D-erythritol + Diphosphate (R05633, EC 2.7.7.60). Catalysed by 2-C-methyl-D-erythritol 4-phosphate cytidylyltransferase: ispd (BUMPF009_CDS00179).
(4) 4-(Cytidine 5'-diphospho)-2-C-methyl-D-erythritol => 2-Phospho-4-(cytidine 5'-diphospho)-2-C-methyl-D-erythritol. 4-(Cytidine 5'-diphospho)-2-C-methyl-D-erythritol + ATP <=> 2-Phospho-4-(cytidine 5'-diphospho)-2-C-methyl-D-erythritol + ADP (R05634, EC 2.7.1.148). Catalysed by 4-diphosphocytidyl-2-C-methyl-D-erythritol kinase: ipk (BUMPF009_CDS00425).
(5) 2-Phospho-4-(cytidine 5'-diphospho)-2-C-methyl-D-erythritol => 2-C-Methyl-D-erythritol 2,4-cyclodiphosphate. 2-Phospho-4-(cytidine 5'-diphospho)-2-C-methyl-D-erythritol <=> 2-C-Methyl-D-erythritol 2,4-cyclodiphosphate + CMP (R05637, EC 4.6.1.12). Catalysed by 2-C-methyl-D-erythritol 2,4-cyclodiphosphate synthase: ispf (BUMPF009_CDS00180).
(6) 2-C-Methyl-D-erythritol 2,4-cyclodiphosphate => 1-Hydroxy-2-methyl-2-butenyl 4-diphosphate. 2-C-Methyl-D-erythritol 2,4-cyclodiphosphate + 2 Reduced ferredoxin <=> 1-Hydroxy-2-methyl-2-butenyl 4-diphosphate + H2O + 2 Oxidized ferredoxin (R08689, EC 1.17.7.1). Catalysed by (E)-4-hydroxy-3-methylbut-2-enyl-diphosphate synthase: ispg (BUMPF009_CDS00310). Alternatively: 1-Hydroxy-2-methyl-2-butenyl 4-diphosphate + H2O + Oxidized flavodoxin <=> 2-C-Methyl-D-erythritol 2,4-cyclodiphosphate + Reduced flavodoxin (R10859, EC 1.17.7.3). Catalysed by (E)-4-hydroxy-3-methylbut-2-enyl-diphosphate synthase: ispg.
(7) 1-Hydroxy-2-methyl-2-butenyl 4-diphosphate => Isopentenyl diphosphate. 1-Hydroxy-2-methyl-2-butenyl 4-diphosphate + 2 Reduced ferredoxin + 2 H+ <=> Isopentenyl diphosphate + 2 Oxidized ferredoxin + H2O (R05884, EC 1.17.7.4). Catalysed by 4-hydroxy-3-methylbut-2-en-1-yl diphosphate reductase: isph (BUMPF009_CDS00448).
(8) Isopentenyl diphosphate <=> Dimethylallyl diphosphate. Reaction R01123. No gene is listed for this step.

Reaction sequence 2 (genes listed for only part of it)
(1) Dimethylallyl diphosphate + Isopentenyl diphosphate => Geranyl diphosphate. Dimethylallyl diphosphate + Isopentenyl diphosphate <=> Diphosphate + Geranyl diphosphate (R01658, EC 2.5.1.1). Catalysed by farnesyl diphosphate synthase: ispa (BUMPF009_CDS00135).
(2) Geranyl diphosphate + Isopentenyl diphosphate => trans,trans-Farnesyl diphosphate. Geranyl diphosphate + Isopentenyl diphosphate <=> Diphosphate + trans,trans-Farnesyl diphosphate (R02003, EC 2.5.1.10). Catalysed by farnesyl diphosphate synthase: ispa.
(3) trans,trans-Farnesyl diphosphate + Isopentenyl diphosphate => Geranylgeranyl diphosphate. Reaction R02061. No gene is listed for this step.

Further reactions
* 1-Hydroxy-2-methyl-2-butenyl 4-diphosphate => Dimethylallyl diphosphate. Dimethylallyl diphosphate + 2 Oxidized ferredoxin + H2O <=> 1-Hydroxy-2-methyl-2-butenyl 4-diphosphate + 2 Reduced ferredoxin + 2 H+ (R08210, EC 1.17.7.4). Catalysed by 4-hydroxy-3-methylbut-2-en-1-yl diphosphate reductase: isph.
* trans,trans-Farnesyl diphosphate => di-trans,poly-cis-Undecaprenyl diphosphate. trans,trans-Farnesyl diphosphate + 8 Isopentenyl diphosphate <=> di-trans,poly-cis-Undecaprenyl diphosphate + 8 Diphosphate (R06447, EC 2.5.1.31). Catalysed by undecaprenyl diphosphate synthase: upps (BUMPF009_CDS00358).

Compounds on the reference map, across all species
Pyruvate; Acetyl-CoA; D-Glyceraldehyde 3-phosphate; Isopentenyl diphosphate; Dimethylallyl diphosphate; Acetoacetyl-CoA; Geranyl diphosphate; Geranylgeranyl diphosphate; (S)-3-Hydroxy-3-methylglutaryl-CoA; (R)-Mevalonate; trans,trans-Farnesyl diphosphate; (R)-5-Phosphomevalonate; (2E,6E)-Farnesol; (R)-5-Diphosphomevalonate; all-trans-Hexaprenyl diphosphate; cis-1,4-Polyisoprene; 2-trans,6-trans-Farnesal; all-trans-Nonaprenyl diphosphate; all-trans-Octaprenyl diphosphate; all-trans-Heptaprenyl diphosphate; Protein C-terminal S-farnesyl-L-cysteine; di-trans,poly-cis-Undecaprenyl diphosphate; Protein C-terminal S-farnesyl-L-cysteine methyl ester; Phytyl diphosphate; ditrans,polycis-Polyprenyl diphosphate; Polyprenol; 2-C-Methyl-D-erythritol 4-phosphate; 4-(Cytidine 5'-diphospho)-2-C-methyl-D-erythritol; 2-Phospho-4-(cytidine 5'-diphospho)-2-C-methyl-D-erythritol; 1-Deoxy-D-xylulose 5-phosphate; 2-C-Methyl-D-erythritol 2,4-cyclodiphosphate; 1-Hydroxy-2-methyl-2-butenyl 4-diphosphate; Isoprene; 2-cis,6-trans-Farnesyl diphosphate; all-trans-Decaprenyl diphosphate; trans,octacis-Decaprenyl diphosphate; Farnesylcysteine; 2-cis,6-cis-Farnesyl diphosphate; tritrans,heptacis-Undecaprenyl diphosphate; trans,polycis-Polyprenyl diphosphate; S-Farnesyl protein; trans,trans-Farnesyl phosphate; Isopentenyl phosphate; (R)-Mevalonate 3-phosphate; (R)-Mevalonate 3,5-bisphosphate; trans-Anhydromevalonate 5-phosphate

The pathway described above: Terpenoid backbone biosynthesis - Buchnera aphidicola F009 (Myzus persicae)
KEGG pathway bapf00900
Class: Metabolism > Metabolism of terpenoids and polyketides

Terpenoids, also known as isoprenoids, are a large class of natural products consisting of isoprene (C5) units. There are two biosynthetic pathways, the mevalonate pathway and the non-mevalonate pathway or the MEP/DOXP pathway, for the terpenoid building blocks: isopentenyl diphosphate (IPP) and dimethylallyl diphosphate (DMAPP). The action of prenyltransferases then generates higher-order building blocks: geranyl diphosphate (GPP), farsenyl diphosphate (FPP), and geranylgeranyl diphosphate (GGPP), which are the precursors of monoterpenoids (C10), sesquiterpenoids (C15), and diterpenoids (C20), respectively. Condensation of these building blocks gives rise to the precursors of sterols (C30) and carotenoids (C40). The MEP/DOXP pathway is absent in higher animals and fungi, but in green plants the MEP/DOXP and mevalonate pathways co-exist in separate cellular compartments. The MEP/DOXP pathway, operating in the plastids, is responsible for the formation of essential oil monoterpenes and linalyl acetate, some sesquiterpenes, diterpenes, and carotenoids and phytol. The mevalonate pathway, operating in the cytosol, gives rise to triterpenes, sterols, and most sesquiterpenes.

Related pathways
* Glycolysis / Gluconeogenesis; Cysteine and methionine metabolism
